Organism: Fodinibius halophilus. Proteins placed by automatic annotation (unreviewed entries).

Member: glycine hydroxymethyltransferase (EC 2.1.2.1). Genes: glyA (G3569_05795, A0A6M1SWD1)
  (6R)-5,10-methylene-5,6,7,8-tetrahydrofolate + glycine + H2O = (6S)-5,6,7,8-tetrahydrofolate + L-serine [RHEA:15481]
Member: methylenetetrahydrofolate reductase (NADH) (EC 1.5.1.54); methylenetetrahydrofolate reductase [NAD(P)H] (EC 1.5.1.20). Genes: G3569_11305 (A0A6M1T6M3)
  (6S)-5-methyl-5,6,7,8-tetrahydrofolate + NAD(+) = (6R)-5,10-methylene-5,6,7,8-tetrahydrofolate + NADH + H(+) [RHEA:19821]
Member: formate--tetrahydrofolate ligase (EC 6.3.4.3). Genes: fhs (G3569_12730, A0A6M1T584)
  (6S)-5,6,7,8-tetrahydrofolate + formate + ATP = (6R)-10-formyltetrahydrofolate + ADP + phosphate [RHEA:20221]
Member: methylenetetrahydrofolate dehydrogenase (NADP(+)) (EC 1.5.1.5); methenyltetrahydrofolate cyclohydrolase (EC 3.5.4.9). Genes: folD (G3569_00300, A0A6M1T0N9)
  (6R)-5,10-methylene-5,6,7,8-tetrahydrofolate + NADP(+) = (6R)-5,10-methenyltetrahydrofolate + NADPH [RHEA:22812]
  (6R)-5,10-methenyltetrahydrofolate + H2O = (6R)-10-formyltetrahydrofolate + H(+) [RHEA:23700]

Pathway: tetrahydrofolate interconversion (one-carbon metabolism) in Fodinibius halophilus.
